Protein lipoylation via exogenous pathway in Medioppia subpectinata

Class: Protein modification. Proteins placed by automatic annotation (unreviewed entries).

Other members. Genes: OSB1V03_LOCUS6679 (A0A7R9KN79)
